Nitrate reduction (assimilation) in Cronobacter turicensis z3032

Class: Nitrogen metabolism. Proteins placed by automatic annotation (unreviewed entries).

Other members. Genes: nasB (Ctu_24080, C9XTU3), nirB (Ctu_38830, C9Y258)
